Organism: Enorma massiliensis. Proteins placed by automatic annotation (unreviewed entries).

Member: 3-oxoacyl-[acyl-carrier-protein] reductase (EC 1.1.1.100). Genes: B5G21_09735 (A0A1Y3TXV7)
  a (3R)-hydroxyacyl-[ACP] + NADP(+) = a 3-oxoacyl-[ACP] + NADPH + H(+) [RHEA:17397]
Member: beta-ketoacyl-[acyl-carrier-protein] synthase I (EC 2.3.1.41); beta-ketoacyl-[acyl-carrier-protein] synthase II (EC 2.3.1.179). Genes: B5G21_09730 (A0A1Y3TY65)
  a fatty acyl-[ACP] + malonyl-[ACP] + H(+) = a 3-oxoacyl-[ACP] + holo-[ACP] + CO2 [RHEA:22836]
  (9Z)-hexadecenoyl-[ACP] + malonyl-[ACP] + H(+) = 3-oxo-(11Z)-octadecenoyl-[ACP] + holo-[ACP] + CO2 [RHEA:55040]
Other members. Genes: B5G21_09725 (A0A1Y3TXZ1), acpP (B5G21_09260, A0A1Y3U3E5)

Pathway: fatty acid biosynthesis (lipid metabolism) in Enorma massiliensis.
